# Nucleotide metabolism > pyrimidines > de novo biosynthesis > carbamoyl phosphate synthetase heterodimer

Organism: Physcomitrium patens
Source: MapMan bin assignment (PLAZA 5.0)

Nucleotide metabolism > pyrimidines > de novo biosynthesis > carbamoyl phosphate synthetase heterodimer > large subunit (3):
LOC112284962 Pp3s46_240 LOC112275723

Nucleotide metabolism > pyrimidines > de novo biosynthesis > carbamoyl phosphate synthetase heterodimer > small subunit (3):
LOC112285193, LOC112288975, Pp3s46_240

Identifier: 6.2.1.1
Parent bin: Nucleotide metabolism > pyrimidines > de novo biosynthesis
Child terms with annotated genes: Nucleotide metabolism > pyrimidines > de novo biosynthesis > carbamoyl phosphate synthetase heterodimer > large subunit (3); Nucleotide metabolism > pyrimidines > de novo biosynthesis > carbamoyl phosphate synthetase heterodimer > small subunit (3)
